4 hydroxyphenylacetate catabolism in Nitrosococcus halophilus Nc 4
Subsystem of EMBL GEMs Nitrosococcus halophilus Nc 4, a genome-scale metabolic model of Nitrosococcus halophilus Nc 4. It holds 5 reactions and 1 gene.
The model file names no subsystems; reactions are grouped by the subsystem or pathway that their identifiers have in BiGG, VMH, KEGG or MetaCyc, so a group may be only a fragment of its pathway.

1. 4 hydroxyphenylacetate 3 monooxygenase FADH2, EC 1.14.14.9
   Flavin adenine dinucleotide reduced + O2 + 4-Hydroxyphenylacetate → Flavin adenine dinucleotide oxidized + H2O + 3-4-Dihydroxyphenylacetate  (cytosol)

2. 3 4 dihydroxyphenylacetate 2 3 dioxygenase, EC 1.13.11.15
   O2 + 3-4-Dihydroxyphenylacetate → H+ + 2-Hydroxy-5-carboxymethylmuconate-Semialdehyde  (cytosol)
   Genes: WP_013032392.1

3. 4 carboxy 2 hydroxymuconate 6 semialdehyde dehydrogenase, EC 1.2.1.60
   H2O + Nicotinamide adenine dinucleotide + 2-Hydroxy-5-carboxymethylmuconate-Semialdehyde → 2 H+ + Nicotinamide adenine dinucleotide - reduced + 5-Carboxymethyl-2-hydroxymuconate  (cytosol)

4. 5 carboxymethyl 2 hydroxymuconate delta isomerase, EC 5.3.3.10
   5-Carboxymethyl-2-hydroxymuconate → 5-Carboxy-2-oxohept-3-enedioate  (cytosol)

5. 5 carboxy 2 oxohept 3 enedioate decarboxylation
   H+ + 5-Carboxy-2-oxohept-3-enedioate → CO2 + 2-Hydroxyhepta-2-4-dienedioate  (cytosol)